Cysteine and methionine metabolism - Anoxybacillus flavithermus
KEGG pathway afl00270
Organism: Anoxybacillus flavithermus (Prokaryotes > Bacteria > Bacilli > Anoxybacillus)
Projected from a reference pathway through KEGG orthologs, so not all of it need apply to this organism.
Class: Metabolism > Amino acid metabolism

Methionine salvage pathway (module M00034, complete in this genome):
1. L-Methionine => S-Adenosyl-L-methionine. Orthophosphate + Diphosphate + S-Adenosyl-L-methionine <=> ATP + L-Methionine + H2O (R00177, EC 2.5.1.6). Catalysed by S-adenosylmethionine synthetase: metK (Aflv_0414).
2. S-Adenosyl-L-methionine => S-Adenosylmethioninamine. S-Adenosyl-L-methionine + H+ <=> S-Adenosylmethioninamine + CO2 (R00178, EC 4.1.1.50). Catalysed by S-adenosylmethionine decarboxylase: speD (Aflv_0515), Aflv_1166.
3. S-Adenosylmethioninamine => 5'-Methylthioadenosine. S-Adenosylmethioninamine + Putrescine <=> 5'-Methylthioadenosine + Spermidine (R01920, EC 2.5.1.16). Catalysed by spermidine synthase: speE (Aflv_1437), speE (Aflv_2750).
4. 5'-Methylthioadenosine => 5-Methylthio-D-ribose. 5'-Methylthioadenosine + H2O <=> Adenine + 5-Methylthio-D-ribose (R01401, EC 3.2.2.9). Catalysed by adenosylhomocysteine nucleosidase: mtn (Aflv_0759).
5. 5-Methylthio-D-ribose => S-Methyl-5-thio-D-ribose 1-phosphate. ATP + 5-Methylthio-D-ribose <=> ADP + S-Methyl-5-thio-D-ribose 1-phosphate (R04143, EC 2.7.1.100). Catalysed by 5-methylthioribose kinase: Aflv_2000.
* Alternative to steps 4-5: 5'-Methylthioadenosine => S-Methyl-5-thio-D-ribose 1-phosphate. 5'-Methylthioadenosine + Orthophosphate <=> Adenine + S-Methyl-5-thio-D-ribose 1-phosphate (R01402, EC 2.4.2.28). Catalysed by purine-nucleoside/S-methyl-5'-thioadenosine phosphorylase / adenosine deaminase: Aflv_1818.
6. S-Methyl-5-thio-D-ribose 1-phosphate <=> S-Methyl-5-thio-D-ribulose 1-phosphate (R04420, EC 5.3.1.23). Catalysed by methylthioribose-1-phosphate isomerase: Aflv_2001.
7. S-Methyl-5-thio-D-ribulose 1-phosphate => 2,3-Diketo-5-methylthiopentyl-1-phosphate. S-Methyl-5-thio-D-ribulose 1-phosphate <=> 2,3-Diketo-5-methylthiopentyl-1-phosphate + H2O (R07392, EC 4.2.1.109). Catalysed by methylthioribulose-1-phosphate dehydratase: Aflv_1995.
8. 2,3-Diketo-5-methylthiopentyl-1-phosphate <=> 2-Hydroxy-3-keto-5-methylthiopentenyl-1-phosphate (R07393, EC 5.3.2.5). Catalysed by 2,3-diketo-5-methylthiopentyl-1-phosphate enolase: Aflv_1997.
9. 2-Hydroxy-3-keto-5-methylthiopentenyl-1-phosphate => 1,2-Dihydroxy-5-(methylthio)pent-1-en-3-one. 2-Hydroxy-3-keto-5-methylthiopentenyl-1-phosphate + H2O <=> 1,2-Dihydroxy-5-(methylthio)pent-1-en-3-one + Orthophosphate (R07394, EC 3.1.3.87). Catalysed by 2-hydroxy-3-keto-5-methylthiopentenyl-1-phosphate phosphatase: Aflv_1551, Aflv_1996.
10. 1,2-Dihydroxy-5-(methylthio)pent-1-en-3-one => 4-Methylthio-2-oxobutanoic acid. 1,2-Dihydroxy-5-(methylthio)pent-1-en-3-one + Oxygen <=> 4-Methylthio-2-oxobutanoic acid + Formate (R07364, EC 1.13.11.54). Catalysed by 1,2-dihydroxy-3-keto-5-methylthiopentene dioxygenase: Aflv_1994.
11. 4-Methylthio-2-oxobutanoic acid <=> L-Methionine. L-Glutamine + 4-Methylthio-2-oxobutanoic acid <=> 2-Oxoglutaramate + L-Methionine (R12507, EC 2.6.1.117). Catalysed by L-glutamine---4-(methylsulfanyl)-2-oxobutanoate aminotransferase: Aflv_1998.

Methionine biosynthesis, aspartate => homoserine => methionine (module M00017, complete in this genome):
1. L-Aspartate => 4-Phospho-L-aspartate. ATP + L-Aspartate <=> ADP + 4-Phospho-L-aspartate (R00480, EC 2.7.2.4). Catalysed by aspartate kinase: dapG (Aflv_1682), Aflv_2648.
2. 4-Phospho-L-aspartate => L-Aspartate 4-semialdehyde. L-Aspartate 4-semialdehyde + Orthophosphate + NADP+ <=> 4-Phospho-L-aspartate + NADPH + H+ (R02291, EC 1.2.1.11). Catalysed by aspartate-semialdehyde dehydrogenase: asd (Aflv_1683).
3. L-Aspartate 4-semialdehyde <=> L-Homoserine. L-Homoserine + NAD+ <=> L-Aspartate 4-semialdehyde + NADH + H+ (R01773, EC 1.1.1.3). Catalysed by homoserine dehydrogenase: hom (Aflv_2414). Alternatively: L-Homoserine + NADP+ <=> L-Aspartate 4-semialdehyde + NADPH + H+ (R01775, EC 1.1.1.3). Catalysed by homoserine dehydrogenase: hom.
4. L-Homoserine <=> O-Succinyl-L-homoserine. Succinyl-CoA + L-Homoserine <=> CoA + O-Succinyl-L-homoserine (R01777, EC 2.3.1.46). Catalysed by homoserine O-succinyltransferase/O-acetyltransferase: metA (Aflv_1464).
5. O-Succinyl-L-homoserine => L-Cystathionine. O-Succinyl-L-homoserine + L-Cysteine <=> L-Cystathionine + Succinate (R03260, EC 2.5.1.48). Catalysed by cystathionine gamma-synthase: Aflv_2067.
6. From the product of step 3: L-Homoserine => O-Phospho-L-homoserine. ATP + L-Homoserine <=> ADP + O-Phospho-L-homoserine (R01771, EC 2.7.1.39). Catalysed by homoserine kinase: thrB (Aflv_2412).
7. O-Phospho-L-homoserine => L-Cystathionine. Reaction R13363. No gene is listed for this step.
8. L-Cystathionine => L-Homocysteine. L-Cystathionine + H2O <=> L-Homocysteine + Ammonia + Pyruvate (R01286, EC 4.4.1.13). Catalysed by cysteine-S-conjugate beta-lyase: Aflv_2066.
9. L-Homocysteine => L-Methionine. 5-Methyltetrahydrofolate + L-Homocysteine <=> Tetrahydrofolate + L-Methionine (R00946, EC 2.1.1.13). Catalysed by 5-methyltetrahydrofolate--homocysteine methyltransferase: Aflv_2166; methionine synthase / methylenetetrahydrofolate reductase (NADH): Aflv_2165.

Cysteine biosynthesis, methionine => cysteine (module M00609, complete in this genome):
1. L-Methionine => S-Adenosyl-L-methionine. Reaction R00177 (metK), as in step 1 of module M00034.
2. S-Adenosyl-L-methionine <=> S-Adenosyl-L-homocysteine (R10404, EC 2.1.1.-). Catalysed by putative AdoMet-dependent methyltransferase: Aflv_0758.
3. S-Adenosyl-L-homocysteine => S-Ribosyl-L-homocysteine. S-Adenosyl-L-homocysteine + H2O <=> S-Ribosyl-L-homocysteine + Adenine (R00194, EC 3.2.2.9). Catalysed by adenosylhomocysteine nucleosidase: mtn.
4. S-Ribosyl-L-homocysteine => L-Homocysteine. S-Ribosyl-L-homocysteine <=> (S)-4,5-Dihydroxypentane-2,3-dione + L-Homocysteine (R01291, EC 4.4.1.21). Catalysed by S-ribosylhomocysteine lyase: luxS (Aflv_0399).
5. L-Homocysteine => L-Cystathionine. O-Acetyl-L-serine + L-Homocysteine <=> L-Cystathionine + Acetate (R10305, EC 2.5.1.134). Catalysed by cystathionine beta-synthase (O-acetyl-L-serine): Aflv_0760.
6. L-Cystathionine <=> L-Cysteine. L-Cystathionine + H2O <=> L-Cysteine + Ammonia + 2-Oxobutanoate (R01001, EC 4.4.1.1). Catalysed by cystathionine gamma-lyase / homocysteine desulfhydrase: Aflv_0761.

Cysteine biosynthesis, serine => cysteine (module M00021, complete in this genome):
1. L-Serine <=> O-Acetyl-L-serine. L-Serine + Acetyl-CoA <=> O-Acetyl-L-serine + CoA (R00586, EC 2.3.1.30). Catalysed by serine O-acetyltransferase: cysE (Aflv_0083).
2. O-Acetyl-L-serine + Hydrogen sulfide => L-Cysteine. O-Acetyl-L-serine + Hydrogen sulfide <=> L-Cysteine + Acetate (R00897, EC 2.5.1.47). Catalysed by cysteine synthase: cysK (Aflv_0065), Aflv_1539.

Further reactions:
* S-Adenosyl-L-methionine => S-Adenosyl-L-homocysteine. S-Adenosyl-L-methionine + DNA cytosine <=> S-Adenosyl-L-homocysteine + 5-Methylcytosine in DNA (R04858, EC 2.1.1.37). Catalysed by DNA (cytosine-5)-methyltransferase 1: mtbP (Aflv_1982).
* Methanethiol => L-Methionine. O-Acetyl-L-homoserine + Methanethiol <=> L-Methionine + Acetate (R00651, EC 2.5.1.49). Catalysed by O-acetylhomoserine (thiol)-lyase: Aflv_2473.
* 1,2-Dihydroxy-5-(methylthio)pent-1-en-3-one => 3-(Methylthio)propanoate. 1,2-Dihydroxy-5-(methylthio)pent-1-en-3-one + Oxygen <=> 3-(Methylthio)propanoate + Formate + CO (R07363, EC 1.13.11.53). Catalysed by 1,2-dihydroxy-3-keto-5-methylthiopentene dioxygenase: Aflv_1994.
* L-Homoserine => O-Acetyl-L-homoserine. Acetyl-CoA + L-Homoserine <=> CoA + O-Acetyl-L-homoserine (R01776, EC 2.3.1.31). Catalysed by homoserine O-succinyltransferase/O-acetyltransferase: metA.
* O-Acetyl-L-homoserine => L-Homocysteine. O-Acetyl-L-homoserine + Hydrogen sulfide <=> L-Homocysteine + Acetate (R01287, EC 2.5.1.49). Catalysed by O-acetylhomoserine (thiol)-lyase: Aflv_2473.
* O-Acetyl-L-homoserine => L-Homocysteine. O-Acetyl-L-homoserine + Thiosulfate + Thioredoxin + H+ <=> L-Homocysteine + Sulfite + Thioredoxin disulfide + Acetate (R02026). Catalysed by cystathionine gamma-synthase: Aflv_2067; O-acetylhomoserine (thiol)-lyase: Aflv_2473.
* O-Acetyl-L-homoserine => L-Cystathionine. O-Acetyl-L-homoserine + L-Cysteine <=> L-Cystathionine + Acetate (R03217, EC 2.5.1.48). Catalysed by cystathionine gamma-synthase: Aflv_2067.
* O-Succinyl-L-homoserine => 2-Oxobutanoate. O-Succinyl-L-homoserine + H2O <=> 2-Oxobutanoate + Succinate + Ammonia (R00999, EC 2.5.1.48). Catalysed by cystathionine gamma-synthase: Aflv_2067.
* 2-Oxobutanoate <=> (S)-2-Aminobutanoate. (S)-2-Aminobutanoate + 2-Oxoglutarate <=> 2-Oxobutanoate + L-Glutamate (R10991, EC 2.6.1.42). Catalysed by branched-chain amino acid aminotransferase: dat (Aflv_0590).
* O-Succinyl-L-homoserine => L-Homocysteine. O-Succinyl-L-homoserine + Hydrogen sulfide <=> L-Homocysteine + Succinate (R01288, EC 2.5.1.48). Catalysed by cystathionine gamma-synthase: Aflv_2067.
* L-Cysteine <=> Pyruvate. L-Cysteine + H2O <=> Hydrogen sulfide + Pyruvate + Ammonia (R00782, EC 4.4.1.1, 4.4.1.13). Catalysed by cysteine-S-conjugate beta-lyase: Aflv_2066; cystathionine gamma-lyase / homocysteine desulfhydrase: Aflv_0761.
* 3-Sulfino-L-alanine => 3-Sulfinylpyruvate. 3-Sulfino-L-alanine + 2-Oxoglutarate <=> 3-Sulfinylpyruvate + L-Glutamate (R02619, EC 2.6.1.1). Catalysed by aspartate aminotransferase: aspB (Aflv_1133).
* Mercaptopyruvate => 3-Mercaptolactate. 3-Mercaptolactate + NAD+ <=> Mercaptopyruvate + NADH + H+ (R03104, EC 1.1.1.27). Catalysed by L-lactate dehydrogenase: ldh (Aflv_0889).
* L-Cysteine <=> Mercaptopyruvate. L-Cysteine + 2-Oxoglutarate <=> Mercaptopyruvate + Glutamate (R00896, EC 2.6.1.1). Catalysed by aspartate aminotransferase: aspB.
* L-Cysteate <=> 3-Sulfopyruvate. L-Cysteate + 2-Oxoglutarate <=> 3-Sulfopyruvate + L-Glutamate (R02433, EC 2.6.1.1). Catalysed by aspartate aminotransferase: aspB.
* L-Cystine => Thiocysteine. L-Cystine + H2O <=> Pyruvate + Ammonia + Thiocysteine (R02408, EC 4.4.1.1, 4.4.1.13). Catalysed by cysteine-S-conjugate beta-lyase: Aflv_2066; cystathionine gamma-lyase / homocysteine desulfhydrase: Aflv_0761.
* L-Serine => Dehydroalanine. L-Serine <=> Dehydroalanine + H2O (R00590, EC 4.3.1.17). Catalysed by L-serine dehydratase: sdaAA (Aflv_1777), sdaAB (Aflv_1778).
* O-Phospho-L-serine <=> 3-Phosphonooxypyruvate. O-Phospho-L-serine + 2-Oxoglutarate <=> 3-Phosphonooxypyruvate + L-Glutamate (R04173, EC 2.6.1.52). Catalysed by phosphoserine aminotransferase: serC (Aflv_2293).
* 3-Phosphonooxypyruvate <=> 3-Phospho-D-glycerate. 3-Phospho-D-glycerate + NAD+ <=> 3-Phosphonooxypyruvate + NADH + H+ (R01513, EC 1.1.1.95). Catalysed by D-3-phosphoglycerate dehydrogenase / 2-oxoglutarate reductase: serA (Aflv_1055).
* O-Phospho-L-serine => L-Cysteine. O-Phospho-L-serine + Hydrogen sulfide <=> L-Cysteine + Orthophosphate (R07274, EC 2.5.1.47). Catalysed by cysteine synthase: cysK, Aflv_1539.
* L-Methionine S-oxide => L-Methionine. L-Methionine + Thioredoxin disulfide + H2O <=> L-Methionine S-oxide + Thioredoxin (R02025, EC 1.8.4.14). Catalysed by L-methionine (R)-S-oxide reductase: Aflv_0467.
* (2R)-3-Sulfolactate <=> 3-Sulfopyruvate. (2R)-3-Sulfolactate + NAD+ <=> 3-Sulfopyruvate + NADH + H+ (R07136, EC 1.1.1.37). Catalysed by malate dehydrogenase: mdh (Aflv_0506).

Modules complete in this genome:
* Cysteine biosynthesis, serine => cysteine (M00021)
* Methionine salvage pathway (M00034)
* Methionine biosynthesis, aspartate => homoserine => methionine (M00017)
* Cysteine biosynthesis, methionine => cysteine (M00609)
